Organism: Zygotorulaspora mrakii. Proteins placed by automatic annotation (unreviewed entries).

Member: 2-(3-amino-3-carboxypropyl)histidine synthase (EC 2.5.1.108). Genes: HG535_0D02190 (A0A7H9B1K1)
  L-histidyl-[translation elongation factor 2] + S-adenosyl-L-methionine = 2-[(3S)-amino-3-carboxypropyl]-L-histidyl-[translation elongation factor 2] + S-methyl-5'-thioadenosine + H(+) [RHEA:36783]
Member: diphthine methyl ester synthase (EC 2.1.1.314). Genes: HG535_0B04490 (A0A7H9AZ15)
  2-[(3S)-amino-3-carboxypropyl]-L-histidyl-[translation elongation factor 2] + 4 S-adenosyl-L-methionine = diphthine methyl ester-[translation elongation factor 2] + 4 S-adenosyl-L-homocysteine + 3 H(+) [RHEA:42652]
Member. Genes: HG535_0H01520 (A0A7H9B825)
  2 [3Fe-4S](0)-[protein] + 2 Fe(2+)-[Dph3] + NADH = 2 [4Fe-4S](1+)-[protein] + 2 [Dph3] + NAD(+) + H(+) [RHEA:71239]
  [3Fe-4S](1+)-[protein] + Fe(2+)-[Dph3] = [3Fe-4S](0)-[protein] + Fe(3+)-[Dph3] [RHEA:71235]
Other members. Genes: HG535_0A01300 (A0A7H9AVH7), HG535_0B06900 (A0A7H9AZX7)

Pathway: peptidyl-diphthamide biosynthesis (protein modification) in Zygotorulaspora mrakii.
